# Vesicle trafficking > post-Golgi trafficking > vesicle tethering > Golgin-mediated tethering > golgin (GC6)

Organism: Sequoiadendron giganteum
Source: MapMan bin assignment (PLAZA 5.0)

Genes assigned to this bin (1):
- SEGI_37208

Identifier: 22.3.4.10.7
Parent bin: Vesicle trafficking > post-Golgi trafficking > vesicle tethering > Golgin-mediated tethering
